Flp/Tad pili in Lentzea guizhouensis DHS C013

Genome GCF_001701025.1 (Actinomycetota); 5 of 12 orthologous groups present.

- CpaE, Flp/Tad pilus assembly ATPase CpaE/TadZ, contains N-terminal REC/TadZ_N domain (COG4963): BBK82_RS12780 (WP_237048158.1, 326 aa)
- CpaF, Flp/Tad pilus assembly ATPase CpaF/TadA (COG4962): BBK82_RS07785 (WP_237048078.1, 457 aa), BBK82_RS12775 (WP_065915213.1, 369 aa)
- TadB, Flp/Tad pilus assembly platform protein TadB (COG4965): BBK82_RS07780 (WP_065914395.1, 307 aa), BBK82_RS12770 (WP_170067908.1, 259 aa)
- TadC, Flp/Tad pilus assembly platform protein TadC (COG2064): BBK82_RS07775 (WP_065920892.1, 297 aa)
- TadD, Flp/Tad pilus assembly pilotin TadD, contains TPR repeats (COG5010): BBK82_RS29045 (WP_237047636.1, 420 aa)
Not found in this genome: CpaA (COG4960), CpaB (COG3745), CpaC (COG4964), Flp (COG3847), RcpB (COG6008), TadE (COG4961), TadF (COG6007)
